Organism: Chryseobacterium oranimense. Proteins placed by automatic annotation (unreviewed entries).

Member: aldose 1-epimerase (EC 5.1.3.3). Genes: SAMN05421866_0370 (A0A1M5JM24)
  alpha-D-glucose = beta-D-glucose [RHEA:10264]

Pathway: hexose metabolism (carbohydrate metabolism) in Chryseobacterium oranimense.
